IMP biosynthesis via de novo pathway in Mesoplasma chauliocola

Class: Purine metabolism. Proteins placed by automatic annotation (unreviewed entries).

Sub-pathway: 5-amino-1-(5-phospho-D-ribosyl)imidazole-4-carboxamide from 5-amino-1-(5-phospho-D-ribosyl)imidazole-4-carboxylate
Step 2 of 2: adenylosuccinate lyase (EC 4.3.2.2). Genes: CK556_00450 (A0A249SMG3)
  N(6)-(1,2-dicarboxyethyl)-AMP = fumarate + AMP [RHEA:16853]
  (2S)-2-[5-amino-1-(5-phospho-beta-D-ribosyl)imidazole-4-carboxamido]succinate = 5-amino-1-(5-phospho-beta-D-ribosyl)imidazole-4-carboxamide + fumarate [RHEA:23920]
